Nucleotide Metabolism in Crocinitomix catalasitica ATCC 23190
Subsystem of EMBL GEMs Crocinitomix catalasitica ATCC 23190, a genome-scale metabolic model of Crocinitomix catalasitica ATCC 23190. It holds 3 reactions and 3 genes.
The model file names no subsystems; reactions are grouped by the subsystem or pathway that their identifiers have in BiGG, VMH, KEGG or MetaCyc, so a group may be only a fragment of its pathway.

- AMP + Inorganic triphosphate ⇌ ADP + Diphosphate in the cytosol. Adenylate kinase (Inorganic triphosphate) (EC 2.7.4.3), encoded by WP_084274482.1.
- CMP + H+ + H2O → Ammonium + UMP in the cytosol. CMP deaminase (EC 3.5.4.12), encoded by WP_051568387.1.
- ATP + Ammonium + UTP → ADP + CTP + 2 H+ + Phosphate in the cytosol. CTP synthase  NH3 (EC 6.3.4.2), encoded by WP_027421151.1.